Glutathione metabolism in Erythrobacter mangrovi
Subsystem of 2739433.3 (emmamglass/ProbioticsAndWomensHealth), a genome-scale metabolic model of Erythrobacter mangrovi. It holds 12 reactions and 16 genes.
The model file names no subsystems; reactions are grouped by the subsystem or pathway that their identifiers have in BiGG, VMH, KEGG or MetaCyc, so a group may be only a fragment of its pathway.
The model names genes by KEGG entries, such as cbw:RR42_m3578. These are probably homologs, not this organism's own genes.

1. S-adenosylmethioninamine:cadaverine 3-aminopropyltransferase, EC 2.5.1.16
   Cadaverine + S-Adenosylmethioninamine <-> Aminopropylcadaverine + H+ + 5-Methylthioadenosine  (cytosol)
   Genes: cbw:RR42_m3578

2. 5-OXOPROLINASE-(ATP-HYDROLYSING)-RXN, EC 3.5.2.9
   5-Oxoproline + 2 H2O + ATP <-> ADP + Phosphate + L-Glutamate + H+  (cytosol)
   Genes: emv:HQR01_12745

3. Gamma-Glutamylcysteine Synthetase, EC 6.3.2.2
   ATP + L-Glutamate + L-Cysteine -> gamma-Glutamylcysteine + ADP + Phosphate + H+  (cytosol)
   Genes: emv:HQR01_00135 or msa:Mycsm_04400

4. Glutathione Synthase, EC 6.3.2.3
   ATP + Glycine + gamma-Glutamylcysteine -> ADP + Phosphate + GSH + H+  (cytosol)
   Genes: emv:HQR01_09405

5. Glutathione Reductase (Nadph), EC 1.6.4.2, 1.8.1.7
   Oxidized glutathione + NADPH + H+ <-> NADP + 2 GSH  (cytosol)
   Genes: emv:HQR01_11705 or mzh:Mzhil_1631

6. Glutathione:L-Amino-Acid 5-Glutamyltransferase, EC 2.3.2.2
   L-Amino acid + GSH <-> (5-L-Glutamyl)-L-amino acid + Cys-Gly  (cytosol)
   Genes: emv:HQR01_05515

7. L-cysteinylglycine dipeptidase, EC 3.4.11.1, 3.4.11.2, 3.4.11.23
   Cys-Gly + H2O <-> L-Cysteine + Glycine  (cytosol)
   Genes: nur:ATY38_14835 or emv:HQR01_06170 or emv:HQR01_02530 or xcb:XC_3192 or emv:HQR01_01515 or nco:AAW31_09975

8. Cytosol Aminopeptidase, EC 3.4.11.1, 3.4.11.2, 3.4.11.23
   R-S-Cysteinylglycine + H2O <-> Glycine + R-S-Alanine  (cytosol)
   Genes: nur:ATY38_14835 or emv:HQR01_06170 or emv:HQR01_02530 or xcb:XC_3192 or emv:HQR01_01515 or nco:AAW31_09975

9. Glutathione Gamma-Glutamylaminopeptidase, EC 2.3.2.2, 3.4.19.13
   H2O + GSH <-> L-Glutamate + Cys-Gly  (cytosol)
   Genes: emv:HQR01_05515

10. (5-Glutamyl)-peptide:amino-acid 5-glutamyltransferase, EC 2.3.2.2
   R-S-Glutathione + H2O <-> R-S-Cysteinylglycine + L-Glutamate  (cytosol)
   Genes: emv:HQR01_05515

11. GLUTATHIONE PEROXIDASE 6, EC 1.11.1.9
   H2O2 + 2 GSH -> 2 H2O + Oxidized glutathione  (cytosol)
   Genes: emv:HQR01_10255

12. Isocitrate Dehydrogenase (Nadp+), EC 1.1.1.42
   NADP + Isocitrate -> NADPH + CO2 + 2-Oxoglutarate  (cytosol)
   Genes: emv:HQR01_11050

Genes: nur:ATY38_14835, emv:HQR01_06170, emv:HQR01_02530, xcb:XC_3192, emv:HQR01_01515, nco:AAW31_09975, emv:HQR01_00135, msa:Mycsm_04400, cbw:RR42_m3578, emv:HQR01_12745, emv:HQR01_11705, mzh:Mzhil_1631, emv:HQR01_09405, emv:HQR01_05515, emv:HQR01_10255, emv:HQR01_11050